Organism: Desulforamulus putei DSM 12395. Proteins placed by automatic annotation (unreviewed entries).

Member: molybdopterin molybdotransferase (EC 2.10.1.1). Genes: SAMN02745133_02056 (A0A1M4ZP71), SAMN02745133_02055 (A0A1M4ZPN2)
  adenylyl-molybdopterin + molybdate = Mo-molybdopterin + AMP + H(+) [RHEA:35047]
Member: GTP 3',8-cyclase (EC 4.1.99.22). Genes: moaA (SAMN02745133_01730, A0A1M4YLQ7)
  GTP + AH2 + S-adenosyl-L-methionine = (8S)-3',8-cyclo-7,8-dihydroguanosine 5'-triphosphate + 5'-deoxyadenosine + L-methionine + A + H(+) [RHEA:49576]
Member: cyclic pyranopterin monophosphate synthase (EC 4.6.1.17). Genes: moaC (SAMN02745133_01729, A0A1M4YLD2)
  (8S)-3',8-cyclo-7,8-dihydroguanosine 5'-triphosphate = cyclic pyranopterin phosphate + diphosphate [RHEA:49580]
Other members. Genes: SAMN02745133_02059 (A0A1M4ZR29)

Pathway: molybdopterin biosynthesis (cofactor biosynthesis) in Desulforamulus putei DSM 12395.
